Organism: Endomicrobium proavitum. Proteins placed by automatic annotation (unreviewed entries).

Sub-pathway: (S)-dihydroorotate from bicarbonate
Step 1 of 3: carbamoyl-phosphate synthase (glutamine-hydrolyzing) (EC 6.3.5.5); glutaminase (EC 3.5.1.2). Genes: carA (Epro_0368, A0A0G3WIP2)
  hydrogencarbonate + L-glutamine + 2 ATP + H2O = carbamoyl phosphate + L-glutamate + 2 ADP + phosphate + 2 H(+) [RHEA:18633]
  L-glutamine + H2O = L-glutamate + NH4(+) [RHEA:15889]
Step 2 of 3: aspartate carbamoyltransferase (EC 2.1.3.2). Genes: pyrB (Epro_0636, A0A0G3WJG6)
  carbamoyl phosphate + L-aspartate = N-carbamoyl-L-aspartate + phosphate + H(+) [RHEA:20013]
Step 3 of 3: dihydroorotase (EC 3.5.2.3). Genes: pyrC (Epro_0635, A0A0G3WKM9)
  (S)-dihydroorotate + H2O = N-carbamoyl-L-aspartate + H(+) [RHEA:24296]

Sub-pathway: UMP from orotate
Step 1 of 2: orotate phosphoribosyltransferase (EC 2.4.2.10). Genes: pyrE (Epro_0807, A0A0G3WHQ6)
  orotidine 5'-phosphate + diphosphate = orotate + 5-phospho-alpha-D-ribose 1-diphosphate [RHEA:10380]
Step 2 of 2: orotidine-5'-phosphate decarboxylase (EC 4.1.1.23). Genes: pyrF (Epro_0632, A0A0G3WHB0)
  orotidine 5'-phosphate + H(+) = UMP + CO2 [RHEA:11596]

Not placed at a step:
Member. Genes: pyrD (Epro_0633, A0A0G3WJH7)
  (S)-dihydroorotate + A = orotate + AH2 [RHEA:18073]
Other members. Genes: pyrK (Epro_0634, A0A0G3WI93)

Pathway: UMP biosynthesis via de novo pathway (pyrimidine metabolism) in Endomicrobium proavitum.
